# Protein modification > acetylation > NatC N-terminal acetylase complex > catalytic component NAA30

Organism: Beta vulgaris
Source: MapMan bin assignment (PLAZA 5.0)

Genes assigned to this bin (1):
- EL10Ac6g13407

Identifier: 18.2.3.1
Parent bin: Protein modification > acetylation > NatC N-terminal acetylase complex
